# Fructose-1,6-bisphosphatase 1 (Fructose-1,6-BiPhosphatase, fbp-1, UniProt G5EBJ7)

Organism: Caenorhabditis elegans
EC: 3.1.3.11
Copies in the complex: 4

## Reactions catalysed
Fructose 1,6-bisphosphate + Water => Fructose 6-phosphate + Phosphate